MapMan bin: Protein translocation > chloroplast > inner envelope TIC translocation system > TIC-20 complex > component Tic100
Species: Sequoiadendron giganteum
Database: MapMan bin assignment (PLAZA 5.0)
Identifier: 23.1.3.1.3
Parent bin: Protein translocation > chloroplast > inner envelope TIC translocation system > TIC-20 complex

Genes assigned to this bin (1):
- SEGI_23936
